Membrane Lipid Metabolism in Zymomonas mobilis subsp mobilis ATCC 10988
Subsystem of EMBL GEMs Zymomonas mobilis subsp mobilis ATCC 10988, a genome-scale metabolic model of Zymomonas mobilis subsp mobilis ATCC 10988. It holds 33 reactions and 12 genes.
The model file names no subsystems; reactions are grouped by the subsystem or pathway that their identifiers have in BiGG, VMH, KEGG or MetaCyc, so a group may be only a fragment of its pathway.

- Acetyl-CoA + Hexanoyl-CoA (n-C6:0CoA) ⇌ 3-Oxooctanoyl-CoA + CoA in the cytosol. Acetyl-CoA C-acyltransferase (hexanoyl-CoA) (r) (EC 2.3.1.9), no gene assigned.
- 3-Oxooctanoyl-CoA + H+ + NADH ⇌ (S)-3-Hydroxyoctanoyl-CoA + NAD+ in the cytosol. 3-hydroxyacyl-CoA dehydrogenase (3-oxooctanoyl-CoA) (EC 1.1.1.35), no gene assigned.
- (S)-3-Hydroxyoctanoyl-CoA + NAD+ → 3-Oxooctanoyl-CoA + H+ + NADH in the cytosol. 3-hydroxyacyl-CoA dehydrogenase (3-oxooctanoyl-CoA) (EC 1.1.1.35), encoded by WP_014500631.1.
- Acetyl-CoA + Octanoyl-CoA (n-C8:0CoA) ⇌ 3-Oxodecanoyl-CoA + CoA in the cytosol. Acetyl-CoA C-acyltransferase (octanoyl-CoA) (r) (EC 2.3.1.9), no gene assigned.
- Acetyl-CoA + ATP + Bicarbonate → ADP + H+ + Malonyl-CoA + Phosphate in the cytosol. Acetyl-CoA carboxylase (EC 6.4.1.2), encoded by WP_011240501.1 and WP_012817173.1 and WP_014500581.1 and WP_014500874.1.
- Acyl carrier protein + Malonyl-CoA ⇌ CoA + Malonyl-[acyl-carrier protein] in the cytosol. Malonyl-CoA-ACP transacylase (EC 2.3.1.86), encoded by WP_014500332.1 or (WP_011241084.1 and WP_014500332.1).
- Acetoacetyl-ACP + 14 H+ + 4 Malonyl-[acyl-carrier protein] + 10 NADPH → 4 Acyl carrier protein + 4 CO2 + Dodecanoyl-ACP (n-C12:0ACP) + 5 H2O + 10 NADP+ in the cytosol. Fatty acid biosynthesis (n-C12:0), encoded by WP_011240973.1 and WP_011241083.1 and WP_011241440.1 and WP_014500333.1.
- Acyl carrier protein + Acetyl-CoA ⇌ Acetyl-ACP + CoA in the cytosol. Acetyl-CoA ACP transacylase (EC 2.3.1.86), encoded by WP_011241083.1 or WP_014500967.1 or (WP_011241084.1 and WP_014500967.1).
- Acetyl-ACP + H+ + Malonyl-[acyl-carrier protein] → Acyl carrier protein + Acetoacetyl-ACP + CO2 in the cytosol. Beta-ketoacyl-ACP synthase (EC 2.3.1.86), encoded by WP_011241083.1 or WP_014500967.1.
- Acetoacetyl-ACP + 17 H+ + 5 Malonyl-[acyl-carrier protein] + 12 NADPH → 5 Acyl carrier protein + 5 CO2 + 6 H2O + Myristoyl-ACP (n-C14:0ACP) + 12 NADP+ in the cytosol. Fatty acid biosynthesis (n-C14:0), encoded by WP_011240973.1 and WP_011241083.1 and WP_011241440.1 and WP_014500333.1.
- Acetoacetyl-ACP + 20 H+ + 6 Malonyl-[acyl-carrier protein] + 14 NADPH → 6 Acyl carrier protein + 6 CO2 + 7 H2O + 14 NADP+ + Palmitoyl-ACP (n-C16:0ACP) in the cytosol. Fatty acid biosynthesis (n-C16:0), encoded by WP_011240973.1 and WP_011241083.1 and WP_011241440.1 and WP_014500333.1.
- Dodecanoyl-ACP (n-C12:0ACP) + 2 H+ + Malonyl-[acyl-carrier protein] + NADPH → (R)-3-Hydroxytetradecanoyl-[acyl-carrier protein] + Acyl carrier protein + CO2 + NADP+ in the cytosol. 3-hydroxy-myristoyl-ACP synthesis, encoded by WP_011241083.1 and WP_014500333.1.
- Acetyl-CoA + H+ + Malonyl-[acyl-carrier protein] → Acetoacetyl-ACP + CO2 + CoA in the cytosol. Beta-ketoacyl-ACP synthase (2) (EC 2.3.1.180), encoded by WP_011241083.1 or WP_014500967.1.
- H+ + Malonyl-[acyl-carrier protein] → Acetyl-ACP + CO2 in the cytosol. Malonyl-ACP decarboxylase (EC 4.1.1.87), encoded by WP_011241083.1 or WP_014500967.1.
- FAD + Palmitoyl-CoA (n-C16:0CoA) ⇌ FADH2 + Trans-Hexadec-2-enoyl-CoA in the cytosol. Acyl-CoA dehydrogenase (hexadecanoyl-CoA) (EC 1.3.99.3), no gene assigned.
- Hexadecenoyl-CoA (n-C16:1CoA) ⇌ Trans-Hexadec-2-enoyl-CoA in the cytosol. 3-cis-2-trans-enoyl-CoA isomerase (EC 5.3.3.8), encoded by WP_014500631.1.
- FAD + Stearoyl-CoA (n-C18:0CoA) ⇌ FADH2 + Trans-Octadec-2-enoyl-CoA in the cytosol. Acyl-CoA dehydrogenase (octadecanoyl-CoA), no gene assigned.
- Octadecenoyl-CoA (n-C18:1CoA) ⇌ Trans-Octadec-2-enoyl-CoA in the cytosol. 3-cis-2-trans-enoyl-CoA isomerase (EC 5.3.3.8), encoded by WP_014500631.1.
- Tetradecenoyl-CoA (n-C14:1CoA) ⇌ Trans-Tetradec-2-enoyl-CoA in the cytosol. 3-cis-2-trans-enoyl-CoA isomerase (EC 5.3.3.8), encoded by WP_014500631.1.
- (S)-3-Hydroxytetradecanoyl-CoA ⇌ H2O + Trans-Tetradec-2-enoyl-CoA in the cytosol. 3-hydroxyacyl-CoA dehydratase (3-hydroxytetradecanoyl-CoA) (EC 4.2.1.74), no gene assigned.
- (S)-3-Hydroxydecanoyl-CoA ⇌ Trans-Dec-2-enoyl-CoA + H2O in the cytosol. 3-hydroxyacyl-CoA dehydratase (3-hydroxydecanoyl-CoA) (EC 4.2.1.74), no gene assigned.
- (S)-3-Hydroxydecanoyl-CoA + NAD+ → 3-Oxodecanoyl-CoA + H+ + NADH in the cytosol. 3-hydroxyacyl-CoA dehydrogenase (3-oxodecanoyl-CoA) (EC 1.1.1.35), encoded by WP_014500631.1.
- (S)-3-Hydroxydodecanoyl-CoA + NAD+ → 3-Oxododecanoyl-CoA + H+ + NADH in the cytosol. 3-hydroxyacyl-CoA dehydrogenase (3-oxododecanoyl-CoA) (EC 1.1.1.35), encoded by WP_014500631.1.
- (S)-3-Hydroxytetradecanoyl-CoA + NAD+ → 3-Oxotetradecanoyl-CoA + H+ + NADH in the cytosol. 3-hydroxyacyl-CoA dehydrogenase (3-oxotetradecanoyl-CoA) (EC 1.1.1.35), encoded by WP_014500631.1.
- (S)-3-Hydroxyhexanoyl-CoA ⇌ H2O + Trans-Hex-2-enoyl-CoA in the cytosol. 3-hydroxyacyl-CoA dehydratase (3-hydroxyhexanoyl-CoA) (EC 4.2.1.74), no gene assigned.
- Acetoacetyl-CoA + H+ + NADH ⇌ (S)-3-Hydroxybutanoyl-CoA + NAD+ in the cytosol. 3-hydroxyacyl-CoA dehydrogenase (acetoacetyl-CoA) (EC 1.1.1.35), no gene assigned.
- (S)-3-Hydroxybutanoyl-CoA + NAD+ → Acetoacetyl-CoA + H+ + NADH in the cytosol. 3-hydroxyacyl-CoA dehydrogenase (acetoacetyl-CoA) (EC 1.1.1.35), encoded by WP_014500631.1.
- 3-Oxohexanoyl-CoA + H+ + NADH ⇌ (S)-3-Hydroxyhexanoyl-CoA + NAD+ in the cytosol. 3-hydroxyacyl-CoA dehydrogenase (3-oxohexanoyl-CoA) (EC 1.1.1.35), no gene assigned.
- (S)-3-Hydroxyhexanoyl-CoA + NAD+ → 3-Oxohexanoyl-CoA + H+ + NADH in the cytosol. 3-hydroxyacyl-CoA dehydrogenase (3-oxohexanoyl-CoA) (EC 1.1.1.35), encoded by WP_014500631.1.
- 3-Oxohexadecanoyl-CoA + H+ + NADH ⇌ (S)-3-Hydroxyhexadecanoyl-CoA + NAD+ in the cytosol. 3-hydroxyacyl-CoA dehydrogenase (3-oxohexadecanoyl-CoA) (EC 1.1.1.35), no gene assigned.
- (S)-3-Hydroxyhexadecanoyl-CoA + NAD+ → 3-Oxohexadecanoyl-CoA + H+ + NADH in the cytosol. 3-hydroxyacyl-CoA dehydrogenase (3-oxohexadecanoyl-CoA) (EC 1.1.1.35), encoded by WP_014500631.1.
- 3-Oxooctadecanoyl-CoA + H+ + NADH ⇌ (S)-3-Hydroxyoctadecanoyl-CoA + NAD+ in the cytosol. 3-hydroxyacyl-CoA dehydrogenase (3-oxooctadecanoyl-CoA), peroxisomal (EC 1.1.1.35), no gene assigned.
- (S)-3-Hydroxyoctadecanoyl-CoA + NAD+ → 3-Oxooctadecanoyl-CoA + H+ + NADH in the cytosol. 3-hydroxyacyl-CoA dehydrogenase (3-oxooctadecanoyl-CoA) (EC 1.1.1.35), encoded by WP_014500631.1.